Path2Models BMID000000142377: Glutathione metabolism
Organism: Encephalitozoon intestinalis (strain ATCC 50506)
11 reactions and 6 genes.
The model assigns no subsystems; reactions are grouped by the KEGG pathway of their KEGG reaction, so a group may be only a fragment of its pathway. Arrows are two-way because the pipeline did not curate directions.

1. 6-phospho-D-gluconate:NADP+ 2-oxidoreductase (decarboxylating) (MNXR2793_i), EC 1.1.1.-, 1.1.1.44
   CO(2) + D-ribulose 5-phosphate(2-) + NADPH ⇌ 6-phosphonatooxy-D-gluconate + NADP(+)  (intracellular)
   Genes: Eint_050880

2. D-glucose-6-phosphate:NADP+ 1-oxidoreductase (MNXR2456_i), EC 1.1.1.49
   H(+) + 6-O-phosphono-D-glucono-1,5-lactone + NADPH ⇌ NADP(+) + beta-D-glucose 6-phosphate(2-)  (intracellular)
   Genes: Eint_081800

3. trypanathione:NADP+ oxidoreductase (MNXR15452_i), EC 1.8.1.12
   H(+) + trypanothione disulfide(1+) + NADPH ⇌ trypanothione(1+) + NADP(+)  (intracellular)
   Genes: Eint_060640 or Eint_100860

4. 2'-deoxyribonucleoside-diphosphate:trypanothione-disulfide 2'-oxidoreductase (MNXR18054_i), EC 1.17.4.1
   H2O + 2'-deoxyribonucleoside diphosphate + trypanothione disulfide(1+) ⇌ trypanothione(1+) + ribonucleoside diphosphate  (intracellular)
   Genes: Eint_060640 or Eint_100860

5. trypanothione:hydroperoxide oxidoreductase (MNXR60754_i), EC 1.11.1.15
   H2O + trypanothione disulfide(1+) + a primary alcohol ⇌ trypanothione(1+) + alkyl hydroperoxide  (intracellular)
   Genes: Eint_060640 or Eint_100860

6. 2'-deoxyribonucleoside-diphosphate:tryparedoxin-disulfide 2'-oxidoreductase (MNXR18053_i), EC 1.17.4.1
   H2O + 2'-deoxyribonucleoside diphosphate + Tryparedoxin disulfide ⇌ ribonucleoside diphosphate + Tryparedoxin  (intracellular)
   Genes: Eint_060640 or Eint_100860

7. (5-Glutamyl)-peptide:amino-acid 5-glutamyltransferase (MNXR48635_i), EC 2.3.2.2
   H2O + R-S-Glutathione ⇌ H(+) + R-S-Cysteinylglycine + L-glutamate  (intracellular)
   Genes: Eint_051290

8. R04951 (MNXR15854_i), EC 3.4.11.1, 3.4.11.2, 3.4.11.23, 3.4.13.-
   H2O + R-S-Cysteinylglycine ⇌ S-alkyl-L-cysteine + glycine  (intracellular)
   Genes: Eint_101740

9. L-cysteinylglycine dipeptidase (MNXR718_i), EC 3.4.11.1, 3.4.11.2, 3.4.11.23, 3.4.13.-, 3.4.13.18, 3.4.13.3
   H2O + L-cysteinylglycine ⇌ glycine + L-cysteine zwitterion  (intracellular)
   Genes: Eint_101740

10. glutathione gamma-glutamylaminopeptidase (MNXR31648_i), EC 2.3.2.2, 3.4.11.4, 3.4.19.13
   H2O + glutathione ⇌ L-cysteinylglycine + L-glutamate  (intracellular)
   Genes: Eint_051290

11. glutathione:L-amino-acid 5-glutamyltransferase (MNXR54737_i), EC 2.3.2.2
   H(+) + an L-amino acid + glutathione ⇌ 5-L-glutamyl amino acid + L-cysteinylglycine  (intracellular)
   Genes: Eint_051290